Lipopolysaccharide Biosynthesis / Recycling in Clostridium felsineum DSM 794
Subsystem of EMBL GEMs Clostridium felsineum DSM 794, a genome-scale metabolic model of Clostridium felsineum DSM 794. It holds 4 reactions.
The model file names no subsystems; reactions are grouped by the subsystem or pathway that their identifiers have in BiGG, VMH, KEGG or MetaCyc, so a group may be only a fragment of its pathway.

1. Galactosyltransferase LPS O antigen biosynthesis
   Undecaprenyl phosphate + UDPgalactose → UMP + Undecaprenyl-diphosphate-galactose  (cytosol)

2. Rhamnosyl transferase LPS O antigen biosynthesis
   DTDP-L-rhamnose + Undecaprenyl-diphosphate-galactose → DTDP + H+ + Undecaprenyl-diphosphate-galactose-rhamnose  (cytosol)

3. Mannosyl transferase LPS O antigen biosynthesis
   GDP-D-mannose + Undecaprenyl-diphosphate-galactose-rhamnose → GDP + H+ + Undecaprenyl-diphosphate-galactose-rhamnose-mannose  (cytosol)

4. Abequosyl transferase LPS O antigen biosynthesis
   Undecaprenyl-diphosphate-galactose-rhamnose-mannose + CDP-abequose → CDP + H+ + Undecaprenyl diphosphate galactose-rhamnose-mannose-abequose  (cytosol)